Glycolysis in Candidatus Chlamydia sanziniae

Class: Carbohydrate degradation. Proteins placed by automatic annotation (unreviewed entries).

Sub-pathway: D-glyceraldehyde 3-phosphate and glycerone phosphate from D-glucose
Step 2 of 4: glucose-6-phosphate isomerase (EC 5.3.1.9). Genes: pgi (Cs308_0648, A0A1A9HV01)
  alpha-D-glucose 6-phosphate = beta-D-fructose 6-phosphate [RHEA:11816]
Step 3 of 4: diphosphate--fructose-6-phosphate 1-phosphotransferase (EC 2.7.1.90). Genes: pfk (Cs308_0769, A0A1A9HVC4)
  beta-D-fructose 6-phosphate + diphosphate = beta-D-fructose 1,6-bisphosphate + phosphate + H(+) [RHEA:13613]
Step 3 of 4: 6-phosphofructokinase (EC 2.7.1.11); diphosphate--fructose-6-phosphate 1-phosphotransferase (EC 2.7.1.90). Genes: pfkA (Cs308_0776, A0A1A9HYE6)
  beta-D-fructose 6-phosphate + ATP = beta-D-fructose 1,6-bisphosphate + ADP + H(+) [RHEA:16109]
  beta-D-fructose 6-phosphate + diphosphate = beta-D-fructose 1,6-bisphosphate + phosphate + H(+) [RHEA:13613]

Sub-pathway: D-glyceraldehyde 3-phosphate from glycerone phosphate
Step 1 of 1: triose-phosphate isomerase (EC 5.3.1.1). Genes: tpiA (Cs308_0038, A0A1A9HVZ3)
  D-glyceraldehyde 3-phosphate = dihydroxyacetone phosphate [RHEA:18585]

Sub-pathway: pyruvate from D-glyceraldehyde 3-phosphate
Step 2 of 5: phosphoglycerate kinase (EC 2.7.2.3). Genes: pgk (Cs308_0313, A0A1A9HWR6)
  (2R)-3-phosphoglycerate + ATP = (2R)-3-phospho-glyceroyl phosphate + ADP [RHEA:14801]
Step 3 of 5: phosphoglycerate mutase (2,3-diphosphoglycerate-dependent) (EC 5.4.2.11); phosphoglycerate mutase (2,3-diphosphoglycerate-independent) (EC 5.4.2.12). Genes: gpmA (Cs308_0487, A0A1A9HUI8)
  (2R)-2-phosphoglycerate = (2R)-3-phosphoglycerate [RHEA:15901]
Step 4 of 5: phosphopyruvate hydratase (EC 4.2.1.11). Genes: eno (Cs308_0429, A0A1A9HUC5)
  (2R)-2-phosphoglycerate = phosphoenolpyruvate + H2O [RHEA:10164]
Step 5 of 5: pyruvate kinase (EC 2.7.1.40). Genes: Cs308_0712 (A0A1A9HXR5)
  pyruvate + ATP = phosphoenolpyruvate + ADP + H(+) [RHEA:18157]
